MapMan bin: Cell cycle organisation > germline development > embryogenesis > regulatory factor (GEX3)
Species: Triticum aestivum
Database: MapMan bin assignment (PLAZA 5.0)
Identifier: 13.7.4.2
Parent bin: Cell cycle organisation > germline development > embryogenesis

Genes assigned to this bin (3):
- LOC123061415 (protein GAMETE EXPRESSED 3)
- LOC123070072 (protein GAMETE EXPRESSED 3)
- LOC123078527 (protein GAMETE EXPRESSED 3)
